One subsystem of AGORA2 Synergistes sp 3 1 syn1, a genome-scale metabolic model of Synergistes sp 3 1 syn1, version 2.01: 117 reactions and 100 genes.

- ATP + Water => ADP + proton + hydrogenphosphate in the cytosol. Demand for ATP, Cytosolic, no gene assigned. MetaNetX MNXR892.
- => DNA replication in the cytosol. DNA replication, encoded by unknown gene and HMPREF1006_RS12810 and unknown genes and HMPREF1006_RS11930 and HMPREF1006_RS12525 and HMPREF1006_RS05790 and HMPREF1006_RS00220 and HMPREF1006_RS10950 and HMPREF1006_RS08230 and unknown gene and HMPREF1006_RS15535 and (HMPREF1006_RS11530 or HMPREF1006_RS04375) and HMPREF1006_RS12055 and unknown gene and HMPREF1006_RS12545 and unknown gene and HMPREF1006_RS09230 and HMPREF1006_RS14320 and HMPREF1006_RS15175 and HMPREF1006_RS08930 and unknown gene and HMPREF1006_RS00215.
- => Protein biosynthesis in the cytosol. Protein biosynthesis, encoded by HMPREF1006_RS08075 and HMPREF1006_RS03250 and HMPREF1006_RS08945 and HMPREF1006_RS04090 and HMPREF1006_RS08115 and HMPREF1006_RS00125 and HMPREF1006_RS15915 and HMPREF1006_RS08110 and unknown gene and HMPREF1006_RS08085 and HMPREF1006_RS08090 and unknown gene and HMPREF1006_RS11720 and HMPREF1006_RS08020 and HMPREF1006_RS12275 and HMPREF1006_RS08925 and HMPREF1006_RS01080 and HMPREF1006_RS14305 and HMPREF1006_RS12250 and HMPREF1006_RS08165 and HMPREF1006_RS08050 and HMPREF1006_RS10200 and HMPREF1006_RS08150 and HMPREF1006_RS08145 and HMPREF1006_RS09220 and HMPREF1006_RS14315 and HMPREF1006_RS08065 and HMPREF1006_RS08080 and HMPREF1006_RS08155 and HMPREF1006_RS15850 and HMPREF1006_RS11520 and HMPREF1006_RS08025 and HMPREF1006_RS08775 and HMPREF1006_RS07995 and HMPREF1006_RS00100 and HMPREF1006_RS08060 and HMPREF1006_RS08100 and HMPREF1006_RS14335 and HMPREF1006_RS11490 and HMPREF1006_RS11760 and HMPREF1006_RS13800 and HMPREF1006_RS00070 and HMPREF1006_RS15825 and HMPREF1006_RS12255 and HMPREF1006_RS00075 and HMPREF1006_RS13025 and HMPREF1006_RS08045 and HMPREF1006_RS09730 and HMPREF1006_RS04415 and HMPREF1006_RS04095 and HMPREF1006_RS09735 and HMPREF1006_RS12480 and (HMPREF1006_RS08935 or HMPREF1006_RS07020) and HMPREF1006_RS05820 and HMPREF1006_RS08095 and HMPREF1006_RS08035 and HMPREF1006_RS01060 and HMPREF1006_RS08070 and HMPREF1006_RS08940 and HMPREF1006_RS12270 and HMPREF1006_RS15410 and HMPREF1006_RS13035 and HMPREF1006_RS10090 and HMPREF1006_RS11915 and HMPREF1006_RS06010 and HMPREF1006_RS08040 and HMPREF1006_RS08485 and HMPREF1006_RS06015 and HMPREF1006_RS08015 and HMPREF1006_RS12420 and HMPREF1006_RS08000 and HMPREF1006_RS08055 and HMPREF1006_RS08105 and HMPREF1006_RS04435 and unknown gene and HMPREF1006_RS08030 and HMPREF1006_RS13795.
- => RNA transcription in the cytosol. RNA transcription, encoded by HMPREF1006_RS12050 and HMPREF1006_RS07980 and unknown genes and HMPREF1006_RS08160 and HMPREF1006_RS08505 and unknown gene and HMPREF1006_RS07985 and unknown genes and HMPREF1006_RS01075 and HMPREF1006_RS08820 and HMPREF1006_RS04650.
Boundary reactions, cytosol, leaves the system: 4-Hydroxy-benzyl alcohol; 5-deoxyribose; Biotin.
Boundary reactions, extracellular space, both ways: meso-2,6-Diaminoheptanedioate; 2-Dehydro-3-deoxy-D-gluconate; 4-Aminobutanoate; 4-hydroxybenzoate; trans-4-hydroxy-L-proline; L-cysteate(1-); Acetaldehyde; Adenosylcobalamin; L-alanine; L-alanyl-L-aspartate; L-alanyl-L-glutamine; L-alanyl-L-glutamate; L-alanylglycine; L-alanyl-L-histidine; L-alanyl-L-leucine; L-alanyl-L-threonine; L-arginine; Arsenobetaine; L-asparagine; Biotin; butanesulfonate; calcium(2+); Cob(I)alamin; Cob(II)alamin; Cadmium; L-cysteinylglycine; Citrate; Chloride; Carbon dioxide; Co2+; chromate; Cu2+; Gemcitabine; 2,2-Difluorodeoxyuridine; 2-deoxy-D-ribose; Ethanolamine; ethanesulfonate; Ethanol; Fe2+; Fe3+; Folate; Formate; Fumarate; L-glutamate; Glycine; Glycyl-L-asparagine; Glycyl-L-aspartate; glycine betaine; Gly-Cys; Glycyl-L-glutamine; Glycyl-L-glutamate; Glycylleucine; Glycyl-L-methionine; Glycylphenylalanine; Glycylproline; Glycyl-L-tyrosine; proton; Water; hexanesulfonate; Hg2+; L-histidine; Hypoxanthine; L-isoleucine; Isethionic acid; potassium; L-leucine; L-lysine; D-Methionine; L-methionine; L-methionyl-L-alanine; L-methionine-R-sulfoxide; L-Methionine Sulfoxide; magnesium; Mn2+; 3-(n-Morpholino)Propanesulfonic Acid; Menaquinone 7; methanesulfonate; Sodium; Nicotinate; Ammonium; Nitrate; O2; octadecanoate (n-C18:0); Ornithine; Lead; L-phenylalanine; Protoheme; hydrogenphosphate; (R)-Pantothenate; Diphosphate; L-proline; Putrescine; D-ribose; Riboflavin; L-serine; Siroheme; sulfate; Spermidine; Succinate; sulfoacetate; Taurine; Thiamin; Thymidine; L-tryptophan; tetradecanoate (n-C14:0); L-tyrosine; L-valine; Xanthine; Zinc.
Boundary reactions, cytosol, both ways: Produced biomass.

Subsystem: Exchange/demand reaction